# Butanoate metabolism - Desulforamulus ruminis
KEGG pathway dru00650
Organism: Desulforamulus ruminis (Prokaryotes > Bacteria > Clostridia > Desulforamulus)
Projected from a reference pathway through KEGG orthologs, so not all of it need apply to this organism.
Class: Metabolism > Carbohydrate metabolism

Reactions:
* Acetone <=> Propan-2-ol. Acetone + NADPH + H+ <=> Propan-2-ol + NADP+ (R01550, EC 1.1.1.80). Catalysed by isopropanol dehydrogenase (NADP+): Desru_2988.
* Succinate <=> Fumarate. Quinone + Succinate <=> Hydroquinone + Fumarate (R02164, EC 1.3.5.1). Catalysed by succinate dehydrogenase flavoprotein subunit: Desru_2006; succinate dehydrogenase iron-sulfur subunit: Desru_2007; succinate dehydrogenase cytochrome b subunit: Desru_2005.
* Pyruvate => Acetyl-CoA. Acetyl-CoA + Formate <=> CoA + Pyruvate (R00212, EC 2.3.1.54). Catalysed by formate C-acetyltransferase: Desru_2158.
* Pyruvate => (S)-2-Acetolactate. (S)-2-Acetolactate + CO2 <=> 2 Pyruvate (R00226, EC 2.2.1.6). Catalysed by acetolactate synthase I/II/III large subunit: Desru_0357, Desru_0360; acetolactate synthase I/III small subunit: Desru_0358, Desru_0734.
* (R)-Acetoin <=> (R,R)-Butane-2,3-diol. (R,R)-Butane-2,3-diol + NAD+ <=> (R)-Acetoin + NADH + H+ (R02946, EC 1.1.1.4). Catalysed by (R,R)-butanediol dehydrogenase / meso-butanediol dehydrogenase / diacetyl reductase: Desru_2423.
* Diacetyl => (R)-Acetoin. (R)-Acetoin + NAD+ <=> Diacetyl + NADH + H+ (R02855, EC 1.1.1.303). Catalysed by (R,R)-butanediol dehydrogenase / meso-butanediol dehydrogenase / diacetyl reductase: Desru_2423.
* Pyruvate => Acetyl-CoA. 2 Reduced ferredoxin + Acetyl-CoA + CO2 + 2 H+ <=> 2 Oxidized ferredoxin + Pyruvate + CoA (R01196, EC 1.2.7.11). Catalysed by 2-oxoglutarate/2-oxoacid ferredoxin oxidoreductase subunit alpha: Desru_2277, Desru_3047, Desru_0099; 2-oxoglutarate/2-oxoacid ferredoxin oxidoreductase subunit beta: Desru_0100, Desru_2276, Desru_3046.
* Butanal => Butanoyl-CoA. Butanal + CoA + NAD+ <=> Butanoyl-CoA + NADH + H+ (R01172, EC 1.2.1.10). Catalysed by acetaldehyde dehydrogenase (acetylating): Desru_2092, Desru_2076; acetaldehyde dehydrogenase / alcohol dehydrogenase: Desru_0619.
* Butanoyl-CoA <=> Butanoylphosphate. Butanoyl-CoA + Orthophosphate <=> CoA + Butanoylphosphate (R01174, EC 2.3.1.19). Catalysed by phosphate butyryltransferase: Desru_2256.
* Butanoic acid => Butanoyl-CoA. ATP + Butanoic acid + CoA <=> AMP + Diphosphate + Butanoyl-CoA (R01176, EC 6.2.1.2). Catalysed by medium-chain acyl-CoA synthetase: Desru_1970.
* Butanoic acid <=> Butanoylphosphate. ATP + Butanoic acid <=> ADP + Butanoylphosphate (R01688, EC 2.7.2.7). Catalysed by butyrate kinase: Desru_2257.
* 4-Hydroxybutanoic acid <=> 4-Hydroxybutyryl-CoA. 4-Hydroxybutanoic acid + Acetyl-CoA <=> 4-Hydroxybutyryl-CoA + Acetate (R05336, EC 2.8.3.-). Catalysed by 4-hydroxybutyrate CoA-transferase: Desru_2682.
* meso-2,3-Butanediol <=> (S)-Acetoin. meso-2,3-Butanediol + NAD+ <=> (S)-Acetoin + NADH + H+ (R10504, EC 1.1.1.-). Catalysed by (R,R)-butanediol dehydrogenase / meso-butanediol dehydrogenase / diacetyl reductase: Desru_2423.

Compounds on the reference map, across all species:
Pyruvate; Acetyl-CoA; L-Glutamate; 2-Oxoglutarate; Succinate; Succinyl-CoA; Fumarate; Methanol; Butanoyl-CoA; Acetoacetate; Acetone; Succinate semialdehyde; Butanoic acid; Acetoacetyl-CoA; 4-Aminobutanoate; (S)-3-Hydroxy-3-methylglutaryl-CoA; (R)-Malate; Diacetyl; (R)-Acetoin; Crotonoyl-CoA; 4-Hydroxybutanoic acid; (R)-3-Hydroxybutanoate; (S)-3-Hydroxybutanoyl-CoA; Maleic acid; Butanal; (S)-Acetoin; Propan-2-ol; Vinylacetyl-CoA; Glutaconyl-1-CoA; Butanoylphosphate; 2-Hydroxyglutarate; (R,R)-Butane-2,3-diol; (S,S)-Butane-2,3-diol; 2-Hydroxyglutaryl-CoA; (R)-3-Hydroxybutanoyl-CoA; (R)-3-((R)-3-Hydroxybutanoyloxy)butanoate; (S)-2-Acetolactate; 1-Butanol; Poly-beta-hydroxybutyrate; 3-Butynoate; 3-Butyn-1-al; 3-Butyn-1-ol; 4-Hydroxybutyryl-CoA; Methyl acetate; meso-2,3-Butanediol; Propane; Butane

Related pathways:
* Glycolysis / Gluconeogenesis; Citrate cycle (TCA cycle); Alanine, aspartate and glutamate metabolism; Arginine and proline metabolism; Pyruvate metabolism; Vitamin B6 metabolism
